Thiamine diphosphate biosynthesis in Alkalicoccobacillus porphyridii

Class: Cofactor biosynthesis. Proteins placed by automatic annotation (unreviewed entries).

Sub-pathway: 4-methyl-5-(2-phosphoethyl)-thiazole from 5-(2-hydroxyethyl)-4-methylthiazole
Step 1 of 1: hydroxyethylthiazole kinase (EC 2.7.1.50). Genes: FN960_22110 (A0A553ZSG0), thiM (FN960_01125, A0A554A4K4)
  5-(2-hydroxyethyl)-4-methylthiazole + ATP = 4-methyl-5-(2-phosphooxyethyl)-thiazole + ADP + H(+) [RHEA:24212]

Sub-pathway: thiamine phosphate from 4-amino-2-methyl-5-diphosphomethylpyrimidine and 4-methyl-5-(2-phosphoethyl)-thiazole
Step 1 of 1: thiamine phosphate synthase (EC 2.5.1.3). Genes: thiE (FN960_10135, A0A553ZZ38)
  4-methyl-5-(2-phosphooxyethyl)-thiazole + 4-amino-2-methyl-5-(diphosphooxymethyl)pyrimidine + H(+) = thiamine phosphate + diphosphate [RHEA:22328]
  2-[(2R,5Z)-2-carboxy-4-methylthiazol-5(2H)-ylidene]ethyl phosphate + 4-amino-2-methyl-5-(diphosphooxymethyl)pyrimidine + 2 H(+) = thiamine phosphate + CO2 + diphosphate [RHEA:47844]
  2-(2-carboxy-4-methylthiazol-5-yl)ethyl phosphate + 4-amino-2-methyl-5-(diphosphooxymethyl)pyrimidine + 2 H(+) = thiamine phosphate + CO2 + diphosphate [RHEA:47848]

Sub-pathway: thiamine diphosphate from thiamine phosphate
Step 1 of 1: thiamine-phosphate kinase (EC 2.7.4.16). Genes: thiL (FN960_19025, A0A553ZTZ1)
  thiamine phosphate + ATP = thiamine diphosphate + ADP [RHEA:15913]

Not placed at a step:
Member: glycine oxidase (EC 1.4.3.19). Genes: thiO (FN960_10120, A0A553ZZ27)
  glycine + O2 + H2O = glyoxylate + H2O2 + NH4(+) [RHEA:11532]
Member: tRNA uracil 4-sulfurtransferase (EC 2.8.1.4). Genes: thiI (FN960_00460, A0A554A2Y9)
  [ThiI sulfur-carrier protein]-S-sulfanyl-L-cysteine + a uridine in tRNA + 2 reduced [2Fe-2S]-[ferredoxin] + ATP + H(+) = [ThiI sulfur-carrier protein]-L-cysteine + a 4-thiouridine in tRNA + 2 oxidized [2Fe-2S]-[ferredoxin] + AMP + diphosphate [RHEA:24176]
  [ThiS sulfur-carrier protein]-C-terminal Gly-Gly-AMP + S-sulfanyl-L-cysteinyl-[cysteine desulfurase] + AH2 = [ThiS sulfur-carrier protein]-C-terminal-Gly-aminoethanethioate + L-cysteinyl-[cysteine desulfurase] + A + AMP + 2 H(+) [RHEA:43340]
Member: thiazole synthase (EC 2.8.1.10). Genes: thiG (FN960_10125, A0A553ZZ35)
  [ThiS sulfur-carrier protein]-C-terminal-Gly-aminoethanethioate + 2-iminoacetate + 1-deoxy-D-xylulose 5-phosphate = [ThiS sulfur-carrier protein]-C-terminal Gly-Gly + 2-[(2R,5Z)-2-carboxy-4-methylthiazol-5(2H)-ylidene]ethyl phosphate + 2 H2O + H(+) [RHEA:26297]
Member: aminopyrimidine aminohydrolase (EC 3.5.99.2). Genes: tenA (FN960_10735, A0A553ZZE2)
  4-amino-5-aminomethyl-2-methylpyrimidine + H2O = 4-amino-5-hydroxymethyl-2-methylpyrimidine + NH4(+) [RHEA:31799]
  thiamine + H2O = 5-(2-hydroxyethyl)-4-methylthiazole + 4-amino-5-hydroxymethyl-2-methylpyrimidine + H(+) [RHEA:17509]
